Glycine, serine and threonine metabolism - Agarivorans sediminis
KEGG pathway agz00260
Organism: Agarivorans sediminis (Prokaryotes > Bacteria > other Gammaproteobacteria > Agarivorans)
The steps and any description are KEGG's general ones. This genome's genes are matched to them by orthology.
Class: Metabolism > Amino acid metabolism

Serine is derived from 3-phospho-D-glycerate, an intermediate of glycolysis, and glycine is derived from serine. Threonine is an essential amino acid, which animals cannot synthesize. In bacteria and plants, threonine is derived from aspartate.

Threonine biosynthesis, aspartate => homoserine => threonine (module M00018, complete in this genome):
(1) L-Aspartate => 4-Phospho-L-aspartate. ATP + L-Aspartate <=> ADP + 4-Phospho-L-aspartate (R00480, EC 2.7.2.4). Catalysed by aspartate kinase: M0C34_14325; bifunctional aspartokinase / homoserine dehydrogenase 1: thrA (M0C34_03865); bifunctional aspartokinase / homoserine dehydrogenase 2: M0C34_18565.
(2) 4-Phospho-L-aspartate => L-Aspartate 4-semialdehyde. L-Aspartate 4-semialdehyde + Orthophosphate + NADP+ <=> 4-Phospho-L-aspartate + NADPH + H+ (R02291, EC 1.2.1.11). Catalysed by aspartate-semialdehyde dehydrogenase: asd (M0C34_00270), M0C34_12050.
(3) L-Aspartate 4-semialdehyde <=> L-Homoserine. L-Homoserine + NAD+ <=> L-Aspartate 4-semialdehyde + NADH + H+ (R01773, EC 1.1.1.3). Catalysed by bifunctional aspartokinase / homoserine dehydrogenase 1: thrA; bifunctional aspartokinase / homoserine dehydrogenase 2: M0C34_18565. Alternatively: L-Homoserine + NADP+ <=> L-Aspartate 4-semialdehyde + NADPH + H+ (R01775, EC 1.1.1.3). Catalysed by bifunctional aspartokinase / homoserine dehydrogenase 1: thrA; bifunctional aspartokinase / homoserine dehydrogenase 2: M0C34_18565.
(4) L-Homoserine => O-Phospho-L-homoserine. ATP + L-Homoserine <=> ADP + O-Phospho-L-homoserine (R01771, EC 2.7.1.39). Catalysed by homoserine kinase: thrB (M0C34_03870).
(5) O-Phospho-L-homoserine => L-Threonine. O-Phospho-L-homoserine + H2O <=> L-Threonine + Orthophosphate (R01466, EC 4.2.3.1). Catalysed by threonine synthase: thrC (M0C34_03875).

Serine biosynthesis, glycerate-3P => serine (module M00020, complete in this genome):
(1) 3-Phospho-D-glycerate <=> 3-Phosphonooxypyruvate. 3-Phospho-D-glycerate + NAD+ <=> 3-Phosphonooxypyruvate + NADH + H+ (R01513, EC 1.1.1.95). Catalysed by D-3-phosphoglycerate dehydrogenase / 2-oxoglutarate reductase: serA (M0C34_03935), M0C34_15330.
(2) 3-Phosphonooxypyruvate <=> O-Phospho-L-serine. O-Phospho-L-serine + 2-Oxoglutarate <=> 3-Phosphonooxypyruvate + L-Glutamate (R04173, EC 2.6.1.52). Catalysed by phosphoserine aminotransferase: serC (M0C34_06990), M0C34_15335.
(3) O-Phospho-L-serine => L-Serine. O-Phospho-L-serine + H2O <=> L-Serine + Orthophosphate (R00582, EC 3.1.3.3). Catalysed by phosphoserine phosphatase: serB (M0C34_16715).

Betaine biosynthesis, choline => betaine (module M00555, complete in this genome):
(1) Choline => Betaine aldehyde. Choline + Acceptor <=> Betaine aldehyde + Reduced acceptor (R01025, EC 1.1.99.1). Catalysed by choline dehydrogenase: betA (M0C34_13350).
(2) Betaine aldehyde => Betaine. Betaine aldehyde + NAD+ + H2O <=> Betaine + NADH + 2 H+ (R02565, EC 1.2.1.8). Catalysed by betaine-aldehyde dehydrogenase: betB (M0C34_13355). Alternatively: Betaine aldehyde + NADP+ + H2O <=> Betaine + NADPH + 2 H+ (R02566, EC 1.2.1.8). Catalysed by betaine-aldehyde dehydrogenase: betB.

Glycine cleavage system (module M00621, complete in this genome):
(1) Glycine + Lipoylprotein <=> [Protein]-S8-aminomethyldihydrolipoyllysine + CO2 (R03425, EC 1.4.4.2). Catalysed by glycine cleavage system P protein (glycine dehydrogenase): gcvP (M0C34_04120).
(2) [Protein]-S8-aminomethyldihydrolipoyllysine + Tetrahydrofolate <=> Dihydrolipoylprotein + 5,10-Methylenetetrahydrofolate + Ammonia (R04125, EC 2.1.2.10). Catalysed by glycine cleavage system T protein (aminomethyltransferase): gcvT (M0C34_04110).
(3) Dihydrolipoylprotein => Lipoylprotein. Dihydrolipoylprotein + NAD+ <=> Lipoylprotein + NADH + H+ (R03815, EC 1.8.1.4). Catalysed by dihydrolipoyl dehydrogenase: lpdA (M0C34_17030), M0C34_20345.
(4) From the substrate of step 2: Glycine + Tetrahydrofolate => Ammonia + 5,10-Methylenetetrahydrofolate. Glycine + Tetrahydrofolate + NAD+ <=> 5,10-Methylenetetrahydrofolate + Ammonia + CO2 + NADH + H+ (R01221, EC 1.4.1.27). Catalysed by glycine cleavage system P protein (glycine dehydrogenase): gcvP; dihydrolipoyl dehydrogenase: lpdA, M0C34_20345; glycine cleavage system T protein (aminomethyltransferase): gcvT; glycine cleavage system H protein: gcvH (M0C34_04115).

Further reactions:
  Glycine <=> L-Serine. 5,10-Methylenetetrahydrofolate + Glycine + H2O <=> Tetrahydrofolate + L-Serine (R00945, EC 2.1.2.1). Catalysed by glycine hydroxymethyltransferase: M0C34_15190.
  L-Serine => Pyruvate. L-Serine <=> Pyruvate + Ammonia (R00220, EC 4.3.1.17, 4.3.1.19). Catalysed by L-serine dehydratase: M0C34_10965; threonine dehydratase: ilvA (M0C34_01765).
  L-Threonine <=> Glycine. L-Threonine <=> Glycine + Acetaldehyde (R00751, EC 4.1.2.48). Catalysed by threonine aldolase: ltaE (M0C34_14155).
  Glycine <=> L-2-Amino-3-oxobutanoic acid. Acetyl-CoA + Glycine <=> CoA + L-2-Amino-3-oxobutanoic acid (R00371, EC 2.3.1.29). Catalysed by glycine C-acetyltransferase: M0C34_20410.
  Glycine <=> Glyoxylate. Glycine + 2-Oxoglutarate <=> Glyoxylate + L-Glutamate (R00372, EC 2.6.1.44). Catalysed by alanine-glyoxylate transaminase / serine-glyoxylate transaminase / serine-pyruvate transaminase: M0C34_02555.
  Glycine <=> L-Allothreonine. L-Allothreonine <=> Glycine + Acetaldehyde (R06171, EC 4.1.2.48). Catalysed by threonine aldolase: ltaE.
  L-Threonine => 2-Oxobutanoate. L-Threonine <=> 2-Oxobutanoate + Ammonia (R00996, EC 4.3.1.19). Catalysed by threonine dehydratase: ilvA.
  L-Threonine => L-2-Amino-3-oxobutanoic acid. L-Threonine + NAD+ <=> L-2-Amino-3-oxobutanoic acid + NADH + H+ (R01465, EC 1.1.1.103). Catalysed by threonine 3-dehydrogenase: tdh (M0C34_20405).
  L-Serine <=> Hydroxypyruvate. L-Serine + Pyruvate <=> Hydroxypyruvate + L-Alanine (R00585, EC 2.6.1.51). Catalysed by alanine-glyoxylate transaminase / serine-glyoxylate transaminase / serine-pyruvate transaminase: M0C34_02555.
  L-Serine <=> Glycine. L-Serine + Glyoxylate <=> Hydroxypyruvate + Glycine (R00588, EC 2.6.1.45). Catalysed by alanine-glyoxylate transaminase / serine-glyoxylate transaminase / serine-pyruvate transaminase: M0C34_02555.
  L-Serine <=> D-Serine (R00589, EC 5.1.1.10). Catalysed by amino-acid racemase: M0C34_00730.
  L-Serine => Phosphatidylserine. CDP-diacylglycerol + L-Serine <=> CMP + Phosphatidylserine (R01800, EC 2.7.8.8). Catalysed by CDP-diacylglycerol---serine O-phosphatidyltransferase: pssA (M0C34_00150); CDP-diacylglycerol---serine O-phosphatidyltransferase: pssA (M0C34_16125).
  L-Serine => L-Tryptophan. L-Serine + Indoleglycerol phosphate <=> L-Tryptophan + D-Glyceraldehyde 3-phosphate + H2O (R02722, EC 4.2.1.20). Catalysed by tryptophan synthase alpha chain: trpA (M0C34_12785); tryptophan synthase beta chain: trpB (M0C34_12780), trpB (M0C34_20835).
  D-Glycerate <=> Hydroxypyruvate. D-Glycerate + NAD+ <=> Hydroxypyruvate + NADH + H+ (R01388, EC 1.1.1.29). Catalysed by glycerate dehydrogenase: M0C34_17605.
  D-Glycerate => 2-Phospho-D-glycerate. D-Glycerate + ATP <=> 2-Phospho-D-glycerate + ADP (R08572, EC 2.7.1.165). Catalysed by glycerate 2-kinase: M0C34_01625.
  2-Phospho-D-glycerate <=> 3-Phospho-D-glycerate (R01518, EC 5.4.2.12). Catalysed by 2,3-bisphosphoglycerate-independent phosphoglycerate mutase: gpmM (M0C34_02075).

Modules complete in this genome:
  Serine biosynthesis, glycerate-3P => serine (M00020)
  Threonine biosynthesis, aspartate => homoserine => threonine (M00018)
  Betaine biosynthesis, choline => betaine (M00555)
  Glycine cleavage system (M00621)
